Pathway: Base excision repair - Ruminococcus sp. SR1/5
KEGG pathway rum03410
Organism: Ruminococcus sp. SR1/5 (Prokaryotes > Bacteria > Clostridia > Ruminococcus)
Projected from a reference pathway through KEGG orthologs, so not all of it need apply to this organism.
Only part of this genome's gene assignments is listed here.
Class: Genetic Information Processing > Replication and repair

Base excision repair (BER) is the predominant DNA damage repair pathway for the processing of small base lesions, derived from oxidation and alkylation damages. BER is normally defined as DNA repair initiated by lesion-specific DNA glycosylases and completed by either of the two sub-pathways: short-patch BER where only one nucleotide is replaced and long-patch BER where 2-13 nucleotides are replaced. Each sub-pathway of BER relies on the formation of protein complexes that assemble at the site of the DNA lesion and facilitate repair in a coordinated fashion. This process of complex formation appears to provide an increase in specificity and efficiency to the BER pathway, thereby facilitating the maintenance of genome integrity by preventing the accumulation of highly toxic repair intermediates.

Genes:
- CK1_18890: exodeoxyribonuclease III [K01142; EC 3.1.11.2]
- CK1_11670: Endonuclease IV [K01151; EC 3.1.21.2]
- CK1_05510: pseudouridine synthase family [K01972; EC 6.5.1.2]
- CK1_31700: DNA ligase, NAD-dependent [K01972; EC 6.5.1.2]
- CK1_34100: A/G-specific adenine glycosylase [K03575; EC 3.2.2.31]
- CK1_15720: 3-methyladenine DNA glycosylase/8-oxoguanine DNA glycosylase [K03660; EC 3.2.2.-, 4.2.99.18]
- CK1_15790: Predicted EndoIII-related endonuclease [K10773; EC 3.2.2.-, 4.2.99.18]
